LPS core biosynthesis in Pseudohaemophilus paraphrohaemolyticus

Class: Bacterial outer membrane biogenesis. Proteins placed by automatic annotation (unreviewed entries).

Member: lipid IVA 3-deoxy-D-manno-octulosonic acid transferase (EC 2.4.99.12). Genes: DPV92_03430 (A0A369ZPE3)
  lipid IVA (E. coli) + CMP-3-deoxy-beta-D-manno-octulosonate = alpha-Kdo-(2->6)-lipid IVA (E. coli) + CMP + H(+) [RHEA:28066]
Member: 3-deoxy-D-manno-octulosonic acid kinase (EC 2.7.1.166). Genes: kdkA (DPV92_03315, A0A369ZPC4)
  an alpha-Kdo-(2->6)-lipid IVA + ATP = a 4-O-phospho-alpha-Kdo-(2->6)-lipid IVA + ADP + H(+) [RHEA:74271]
